Organism: Adonisia turfae CCMR0081. Proteins placed by automatic annotation (unreviewed entries).

Sub-pathway: D-ribose 5-phosphate from beta-D-ribopyranose
Step 2 of 2: ribokinase (EC 2.7.1.15). Genes: rbsK (DXZ20_20130, A0A6M0RNQ1)
  D-ribose + ATP = D-ribose 5-phosphate + ADP + H(+) [RHEA:13697]

Pathway: D-ribose degradation (carbohydrate metabolism) in Adonisia turfae CCMR0081.
